Valine, leucine and isoleucine biosynthesis - Neisseria animaloris
KEGG pathway nani00290
Organism: Neisseria animaloris (Prokaryotes > Bacteria > Betaproteobacteria > Neisseria)
Projected from a reference pathway through KEGG orthologs, so not all of it need apply to this organism.
Class: Metabolism > Amino acid metabolism

Valine/isoleucine biosynthesis, pyruvate => valine / 2-oxobutanoate => isoleucine (module M00019, complete in this genome)
Step 1: Pyruvate => (S)-2-Acetolactate. (S)-2-Acetolactate + CO2 <=> 2 Pyruvate (R00226, EC 2.2.1.6). Catalysed by acetolactate synthase I/II/III large subunit: ilvI (NCTC12227_01524); acetolactate synthase I/III small subunit: ilvH (NCTC12227_01525).
Step 2: (S)-2-Acetolactate <=> 3-Hydroxy-3-methyl-2-oxobutanoic acid (R05071, EC 1.1.1.86). Catalysed by ketol-acid reductoisomerase: ilvC (NCTC12227_01527).
Step 3: 3-Hydroxy-3-methyl-2-oxobutanoic acid <=> (R)-2,3-Dihydroxy-3-methylbutanoate. (R)-2,3-Dihydroxy-3-methylbutanoate + NADP+ <=> 3-Hydroxy-3-methyl-2-oxobutanoic acid + NADPH + H+ (R04440, EC 1.1.1.86). Catalysed by ketol-acid reductoisomerase: ilvC.
Alternative to steps 2-3: (S)-2-Acetolactate => (R)-2,3-Dihydroxy-3-methylbutanoate. (R)-2,3-Dihydroxy-3-methylbutanoate + NADP+ <=> (S)-2-Acetolactate + NADPH + H+ (R04439, EC 1.1.1.86). Catalysed by ketol-acid reductoisomerase: ilvC.
Step 4: (R)-2,3-Dihydroxy-3-methylbutanoate => 3-Methyl-2-oxobutanoic acid. (R)-2,3-Dihydroxy-3-methylbutanoate <=> 3-Methyl-2-oxobutanoic acid + H2O (R04441, EC 4.2.1.9). Catalysed by dihydroxy-acid dehydratase: ilvD_2 (NCTC12227_00982).
Step 5: 3-Methyl-2-oxobutanoic acid => L-Valine. L-Valine + 2-Oxoglutarate <=> 3-Methyl-2-oxobutanoic acid + L-Glutamate (R01214, EC 2.6.1.42). Catalysed by branched-chain amino acid aminotransferase: ilvE (NCTC12227_01300).
Step 6: New starting compound: 2-Oxobutanoate => (S)-2-Aceto-2-hydroxybutanoate. Pyruvate + 2-Oxobutanoate <=> (S)-2-Aceto-2-hydroxybutanoate + CO2 (R08648, EC 2.2.1.6). Catalysed by acetolactate synthase I/II/III large subunit: ilvI; acetolactate synthase I/III small subunit: ilvH.
Step 7: (S)-2-Aceto-2-hydroxybutanoate <=> (R)-3-Hydroxy-3-methyl-2-oxopentanoate (R05069, EC 1.1.1.86). Catalysed by ketol-acid reductoisomerase: ilvC.
Step 8: (R)-3-Hydroxy-3-methyl-2-oxopentanoate <=> (R)-2,3-Dihydroxy-3-methylpentanoate. (R)-2,3-Dihydroxy-3-methylpentanoate + NADP+ <=> (R)-3-Hydroxy-3-methyl-2-oxopentanoate + NADPH + H+ (R05068, EC 1.1.1.86). Catalysed by ketol-acid reductoisomerase: ilvC.
Step 9: (R)-2,3-Dihydroxy-3-methylpentanoate => (S)-3-Methyl-2-oxopentanoic acid. (R)-2,3-Dihydroxy-3-methylpentanoate <=> (S)-3-Methyl-2-oxopentanoic acid + H2O (R05070, EC 4.2.1.9). Catalysed by dihydroxy-acid dehydratase: ilvD_2.
Step 10: (S)-3-Methyl-2-oxopentanoic acid => L-Isoleucine. L-Isoleucine + 2-Oxoglutarate <=> (S)-3-Methyl-2-oxopentanoic acid + L-Glutamate (R02199, EC 2.6.1.42). Catalysed by branched-chain amino acid aminotransferase: ilvE.

Leucine biosynthesis, 2-oxoisovalerate => 2-oxoisocaproate (module M00432, complete in this genome)
Step 1: 3-Methyl-2-oxobutanoic acid + Acetyl-CoA => alpha-Isopropylmalate. alpha-Isopropylmalate + CoA <=> Acetyl-CoA + 3-Methyl-2-oxobutanoic acid + H2O (R01213, EC 2.3.3.13). Catalysed by 2-isopropylmalate synthase: leuA (NCTC12227_01521).
Step 2: alpha-Isopropylmalate <=> (2R,3S)-3-Isopropylmalate. alpha-Isopropylmalate <=> 2-Isopropylmaleate + H2O (R03968, EC 4.2.1.33). Catalysed by 3-isopropylmalate/(R)-2-methylmalate dehydratase large subunit: leuC (NCTC12227_00916); 3-isopropylmalate/(R)-2-methylmalate dehydratase small subunit: leuD1 (NCTC12227_00918). Then: (2R,3S)-3-Isopropylmalate <=> 2-Isopropylmaleate + H2O (R04001, EC 4.2.1.33). Catalysed by 3-isopropylmalate/(R)-2-methylmalate dehydratase large subunit: leuC; 3-isopropylmalate/(R)-2-methylmalate dehydratase small subunit: leuD1.
Step 3: (2R,3S)-3-Isopropylmalate => 4-Methyl-2-oxopentanoate. (2R,3S)-3-Isopropylmalate + NAD+ <=> (2S)-2-Isopropyl-3-oxosuccinate + NADH + H+ (R04426, EC 1.1.1.85). Catalysed by 3-isopropylmalate dehydrogenase: leuB (NCTC12227_01054). Then: 4-Methyl-2-oxopentanoate + CO2 <=> (2S)-2-Isopropyl-3-oxosuccinate (R01652). Non-enzymatic.

Isoleucine biosynthesis, pyruvate => 2-oxobutanoate (module M00535, partly present)
Step 1: Pyruvate => (R)-2-Methylmalate. Reaction R07399. No gene is listed for this step.
Step 2: (R)-2-Methylmalate => 2-Methylmaleate. (R)-2-Methylmalate <=> 2-Methylmaleate + H2O (R03896, EC 4.2.1.35). Catalysed by 3-isopropylmalate/(R)-2-methylmalate dehydratase large subunit: leuC; 3-isopropylmalate/(R)-2-methylmalate dehydratase small subunit: leuD1.
Step 3: 2-Methylmaleate => D-erythro-3-Methylmalate. 2-Methylmaleate + H2O <=> D-erythro-3-Methylmalate (R03898, EC 4.2.1.35). Catalysed by 3-isopropylmalate/(R)-2-methylmalate dehydratase large subunit: leuC; 3-isopropylmalate/(R)-2-methylmalate dehydratase small subunit: leuD1.
Step 4: D-erythro-3-Methylmalate => 2-Oxobutanoate. 2-Oxobutanoate + CO2 + NADH + H+ <=> D-erythro-3-Methylmalate + NAD+ (R00994, EC 1.1.1.85). Catalysed by 3-isopropylmalate dehydrogenase: leuB.

Further reactions
L-Threonine => 2-Oxobutanoate. L-Threonine <=> 2-Oxobutanoate + Ammonia (R00996, EC 4.3.1.19). Catalysed by threonine dehydratase: ilvA (NCTC12227_01395).
3-Methyl-2-oxobutanoic acid <=> L-Valine. L-Valine + Pyruvate <=> 3-Methyl-2-oxobutanoic acid + L-Alanine (R01215, EC 2.6.1.66). Catalysed by valine--pyruvate aminotransferase: avtA (NCTC12227_01715).
L-Leucine <=> 4-Methyl-2-oxopentanoate. L-Leucine + 2-Oxoglutarate <=> 4-Methyl-2-oxopentanoate + L-Glutamate (R01090, EC 2.6.1.42). Catalysed by branched-chain amino acid aminotransferase: ilvE.

Modules complete in this genome
Valine/isoleucine biosynthesis, pyruvate => valine / 2-oxobutanoate => isoleucine (M00019)
Isoleucine biosynthesis, threonine => 2-oxobutanoate => isoleucine (M00570)
Leucine biosynthesis, 2-oxoisovalerate => 2-oxoisocaproate (M00432)
